Organism: Malus domestica
Source: MapMan bin assignment (PLAZA 5.0)

Genes assigned to this bin (2):
- MD16G1225200
- MD13G1219800

MapMan bin: Photosynthesis > photophosphorylation > cyclic electron flow > PGR5-PGRL1 complex > component PGR5
Identifier: 1.1.6.1.1
Parent bin: Photosynthesis > photophosphorylation > cyclic electron flow > PGR5-PGRL1 complex
